Organism: Aegilops tauschii
Source: MapMan bin assignment (PLAZA 5.0)

Genes assigned to this bin (18):
AET1Gv20711600, AET2Gv20643000, AET2Gv20805600, AET3Gv20012400, AET3Gv20783100, AET3Gv20813100, AET4Gv20040600, AET4Gv20041100, AET4Gv20310400, AET5Gv20009100, AET5Gv20389300, AET5Gv20754100, AET5Gv21032700, AET6Gv20276600, AET7Gv20360900, AET7Gv20362700, AET7Gv20640400, AET7Gv21204000

MapMan bin: Solute transport > carrier-mediated transport > MFS superfamily > anion transporter (Fabaceae-N70)
Identifier: 24.2.2.16
Parent bin: Solute transport > carrier-mediated transport > MFS superfamily
